Pathway: Streptomycin biosynthesis - Bacillus inaquosorum
KEGG pathway biq00521
Organism: Bacillus inaquosorum (Prokaryotes > Bacteria > Bacilli > Bacillus)
Genes are placed on KEGG's reference pathway by orthology. The organism may not use every step.
Class: Metabolism > Biosynthesis of other secondary metabolites

Streptomycin is an aminocyclitol-aminoglycoside antibiotic produced by Streptomyces griseus. Streptomycin consists of aminocyclitol (streptidine), 6-deoxyhexose (streptose), and N-methyl-L-glucosamine moieties, which are formed by independent biosynthetic pathways. All of the moieties are derived from D-glucose. The streptidine moiety is synthesized via myo-inositol, which is then oxidized at C-1 and transaminated to give scyllo-inosamine. After phosphorylation, the compound is transamidinated by arginine. The same procedure is repeated at the C-3 position. The streptose moiety is made from D-glucose via a dTDP-glucose pathway. The exact biosynthetic route for the N-methyl-L-glucosamine moiety is unknown, though the biosynthetic gene cluster have been proposed.

## dTDP-L-Rha biosynthesis, Glc-1P => dTDP-L-Rha (module M00793, complete in this genome)
1. D-Glucose 1-phosphate => dTDP-glucose. dTTP + D-Glucose 1-phosphate <=> Diphosphate + dTDP-glucose (R02328, EC 2.7.7.24). Catalysed by glucose-1-phosphate thymidylyltransferase: AN935_18000, AN935_19165.
2. dTDP-glucose => dTDP-4-oxo-6-deoxy-D-glucose. dTDP-glucose <=> dTDP-4-oxo-6-deoxy-D-glucose + H2O (R06513, EC 4.2.1.46). Catalysed by dTDP-glucose 4,6-dehydratase: AN935_17995, AN935_19160.
3. dTDP-4-oxo-6-deoxy-D-glucose <=> dTDP-4-dehydro-beta-L-rhamnose (R06514, EC 5.1.3.13). Catalysed by dTDP-4-dehydrorhamnose 3,5-epimerase: AN935_19150.
4. dTDP-4-dehydro-beta-L-rhamnose => dTDP-L-rhamnose. dTDP-L-rhamnose + NADP+ <=> dTDP-4-dehydro-beta-L-rhamnose + NADPH + H+ (R02777, EC 1.1.1.133). Catalysed by dTDP-4-dehydrorhamnose reductase: AN935_19155.

## Further reactions
* D-Glucose 1-phosphate <=> D-Glucose 6-phosphate (R08639, EC 5.4.2.2). Catalysed by phosphoglucomutase: AN935_04870.
* 1D-myo-Inositol 3-phosphate => myo-Inositol. 1D-myo-Inositol 3-phosphate + H2O <=> myo-Inositol + Orthophosphate (R01187, EC 3.1.3.25). Catalysed by myo-inositol-1(or 4)-monophosphatase: AN935_00815, AN935_07655.
* myo-Inositol => 2,4,6/3,5-Pentahydroxycyclohexanone. myo-Inositol + NAD+ <=> 2,4,6/3,5-Pentahydroxycyclohexanone + NADH + H+ (R01183, EC 1.1.1.18). Catalysed by myo-inositol 2-dehydrogenase / D-chiro-inositol 1-dehydrogenase: AN935_02870, AN935_13590, AN935_20195.
* D-Glucose => D-Glucose 6-phosphate. ATP + D-Glucose <=> ADP + D-Glucose 6-phosphate (R00299, EC 2.7.1.2). Catalysed by glucokinase: AN935_12305.

## Modules complete in this genome
* dTDP-L-Rha biosynthesis, Glc-1P => dTDP-L-Rha (M00793)
